Organism: Chara braunii
Source: MapMan bin assignment (PLAZA 5.0)

Genes assigned to this bin (2):
- CBR_g31253
- CBR_g78845

MapMan bin: Protein biosynthesis > ribosome biogenesis > large ribosomal subunit (LSU) > LSU proteome > component RPL37
Identifier: 17.1.2.1.39
Parent bin: Protein biosynthesis > ribosome biogenesis > large ribosomal subunit (LSU) > LSU proteome
